Fatty acid metabolism in Alligator mississippiensis

Class: Lipid metabolism. Proteins placed by automatic annotation (unreviewed entries).

Member: palmitoyl-CoA hydrolase (EC 3.1.2.2). Genes: ACOT12L (Y1Q_0003541, A0A151M4G6)
  hexadecanoyl-CoA + H2O = hexadecanoate + CoA + H(+) [RHEA:16645]
  tetradecanoyl-CoA + H2O = tetradecanoate + CoA + H(+) [RHEA:40119]
  dodecanoyl-CoA + H2O = dodecanoate + CoA + H(+) [RHEA:30135]
  butanoyl-CoA + H2O = butanoate + CoA + H(+) [RHEA:40111]
Member: acetyl-CoA hydrolase (EC 3.1.2.1). Genes: ACOT12 (Y1Q_0004048, A0A151PHY4)
  butanoyl-CoA + H2O = butanoate + CoA + H(+) [RHEA:40111]
  acetyl-CoA + H2O = acetate + CoA + H(+) [RHEA:20289]
  hexanoyl-CoA + H2O = hexanoate + CoA + H(+) [RHEA:40115]
Other members. Genes: Y1Q_0021221 (A0A151MRX2), TMEM189 (Y1Q_0002744, A0A151NYZ3)
